Lipopolysaccharide biosynthesis in Pararhodobacter aggregans

Class: Bacterial outer membrane biogenesis. Proteins placed by automatic annotation (unreviewed entries).

Member: 3-deoxy-8-phosphooctulonate synthase (EC 2.5.1.55). Genes: kdsA (DDE23_16960, A0A2T7UNN3)
  D-arabinose 5-phosphate + phosphoenolpyruvate + H2O = 3-deoxy-alpha-D-manno-2-octulosonate-8-phosphate + phosphate [RHEA:14053]
